EMBL GEMs Oceanivirga salmonicida AVG 2115: Threonine and Lysine Metabolism
Organism: Oceanivirga salmonicida AVG 2115
5 reactions and 5 genes.
The model file names no subsystems; reactions are grouped by the subsystem or pathway that their identifiers have in BiGG, VMH, KEGG or MetaCyc, so a group may be only a fragment of its pathway.

1. Aspartate-semialdehyde dehydrogenase (ASAD), EC 1.2.1.11
   L-Aspartate 4-semialdehyde + NADP+ + Phosphate <-> 4-Phospho-L-aspartate + H+ + NADPH  (cytosol)
   Genes: WP_067140860.1

2. Aspartate kinase (ASPK), EC 2.7.2.4
   L-Aspartate + ATP <-> 4-Phospho-L-aspartate + ADP  (cytosol)
   Genes: WP_067140866.1

3. Diaminopimelate epimerase (DAPE), EC 5.1.1.7
   LL-2,6-Diaminoheptanedioate <-> Meso-2,6-Diaminoheptanedioate  (cytosol)
   Genes: WP_067140863.1

4. Dihydrodipicolinate synthase (DHDPS)
   L-Aspartate 4-semialdehyde + Pyruvate -> 2,3-Dihydrodipicolinate + H+ + 2 H2O  (cytosol)
   Genes: WP_067140917.1

5. Dihydrodipicolinate reductase (NADPH) (DHDPRy), EC 1.3.1.26
   2,3-Dihydrodipicolinate + H+ + NADPH -> NADP+ + 2,3,4,5-Tetrahydrodipicolinate  (cytosol)
   Genes: WP_067142126.1

Genes: WP_067140860.1, WP_067140866.1, WP_067140863.1, WP_067142126.1, WP_067140917.1